Organism: Lipotes vexillifer. Proteins placed by automatic annotation (unreviewed entries).

Sub-pathway: L-asparagine from L-aspartate (L-Gln route)
Step 1 of 1: asparagine synthase (glutamine-hydrolyzing) (EC 6.3.5.4). Genes: ASNS (A0A340WVH0)
  L-aspartate + L-glutamine + ATP + H2O = L-asparagine + L-glutamate + AMP + diphosphate + H(+) [RHEA:12228]

Pathway: L-asparagine biosynthesis (amino-acid biosynthesis) in Lipotes vexillifer.
